A KEGG organism pathway
Organism: Pseudomonas allii To-1 (Prokaryotes > Bacteria > other Gammaproteobacteria > Pseudomonadales)
The steps and any description are KEGG's general ones. This genome's genes are matched to them by orthology.
Only part of this genome's gene assignments is listed here.

[Reactions]
L-Methionine => S-Adenosyl-L-methionine. Orthophosphate + Diphosphate + S-Adenosyl-L-methionine <=> ATP + L-Methionine + H2O (R00177, EC 2.5.1.6). Catalysed by S-adenosylmethionine synthetase: metK (PALTO1_54990).
Tetrahydrofolate <=> 5,10-Methylenetetrahydrofolate. [Protein]-S8-aminomethyldihydrolipoyllysine + Tetrahydrofolate <=> Dihydrolipoylprotein + 5,10-Methylenetetrahydrofolate + Ammonia (R04125, EC 2.1.2.10). Catalysed by glycine cleavage system T protein (aminomethyltransferase): gcvT_1 (PALTO1_47250), gcvT_2 (PALTO1_56650).
5,10-Methenyltetrahydrofolate => Folinic acid. Folinic acid <=> 5,10-Methenyltetrahydrofolate + H2O (R02300, EC 2.1.2.10). Catalysed by glycine cleavage system T protein (aminomethyltransferase): gcvT_1, gcvT_2.
10-Formyltetrahydrofolate => Tetrahydrofolate. 10-Formyltetrahydrofolate + H2O <=> Formate + Tetrahydrofolate (R00944, EC 3.5.1.10). Catalysed by formyltetrahydrofolate deformylase: purU_1 (PALTO1_47630), purU_2 (PALTO1_54290).

[Other genes on the map]
lpdA_1 (PALTO1_17830): dihydrolipoyl dehydrogenase [K00382; EC 1.8.1.4]
lpdA_2 (PALTO1_38400): dihydrolipoyl dehydrogenase [K00382; EC 1.8.1.4]

This pathway is One carbon pool by folate - Pseudomonas allii To-1.
KEGG pathway pdal00670
Class: Metabolism > Metabolism of cofactors and vitamins
